Pathway: Inositol phosphate metabolism - Esox lucius (northern pike)
KEGG pathway els00562
Organism: Esox lucius (northern pike) (Eukaryotes > Animals > Fishes > other Teleostei)
Derived from the reference map by orthology, which does not show that the pathway is active here.
Class: Metabolism > Carbohydrate metabolism

Inositol phosphate metabolism, PI=> PIP2 => Ins(1,4,5)P3 => Ins(1,3,4,5)P4 (module M00130, complete in this genome):
Step 1: 1-Phosphatidyl-D-myo-inositol => 1-Phosphatidyl-1D-myo-inositol 4-phosphate. ATP + 1-Phosphatidyl-D-myo-inositol <=> ADP + 1-Phosphatidyl-1D-myo-inositol 4-phosphate (R03361, EC 2.7.1.67). Catalysed by phosphatidylinositol 4-kinase A: pi4kab (105006710), pi4kaa (105031134); phosphatidylinositol 4-kinase type 2: pi4k2a (105006851), pi4k2b (105020814), 105021390; phosphatidylinositol 4-kinase B: 105012700, pi4kb (105018870).
Step 2: 1-Phosphatidyl-1D-myo-inositol 4-phosphate => 1-Phosphatidyl-D-myo-inositol 4,5-bisphosphate. ATP + 1-Phosphatidyl-1D-myo-inositol 4-phosphate <=> ADP + 1-Phosphatidyl-D-myo-inositol 4,5-bisphosphate (R03469, EC 2.7.1.68). Catalysed by 1-phosphatidylinositol-4-phosphate 5-kinase: 105008609, pip5k1ca (105011662), pip5k1bb (105014287), pip5k1ba (105015056), 105022262, 105029228; phosphatidylinositol-4-phosphate 5-kinase-like protein 1: 105014163, pip5kl1 (105030829).
Step 3: 1-Phosphatidyl-D-myo-inositol 4,5-bisphosphate => D-myo-Inositol 1,4,5-trisphosphate. 1-Phosphatidyl-D-myo-inositol 4,5-bisphosphate + H2O <=> D-myo-Inositol 1,4,5-trisphosphate + 1,2-Diacyl-sn-glycerol (R03435, EC 3.1.4.11). Catalysed by phosphatidylinositol phospholipase C, gamma-1: 105011953, plcg1 (105013964); phosphatidylinositol phospholipase C, delta: plcd3a (105007252), plcd1a (105010329), plcd4b (105016179), plcd4a (105022523), plcd1b (105022998), plcd3b (105030417); phosphatidylinositol phospholipase C, beta: plcb3 (105007096), plcb2 (105015712), plcb1 (105017520), plcb4 (105017521), 105031658; phosphatidylinositol phospholipase C, gamma-2: plcg2 (105018577); phosphatidylinositol phospholipase C, epsilon: 105021417, plce1 (105025138); phosphatidylinositol phospholipase C, eta: plch2a (105023783), plch1 (105028724), plch2b (105028828).
Step 4: D-myo-Inositol 1,4,5-trisphosphate => 1D-myo-Inositol 1,3,4,5-tetrakisphosphate. ATP + D-myo-Inositol 1,4,5-trisphosphate <=> ADP + 1D-myo-Inositol 1,3,4,5-tetrakisphosphate (R03433, EC 2.7.1.127). Catalysed by 1D-myo-inositol-triphosphate 3-kinase: itpkcb (105011838), itpka (105015741), itpkb (105017751), si:ch73-22a13.3 (105026737), itpkca (105026977).

Inositol phosphate metabolism, Ins(1,3,4,5)P4 => Ins(1,3,4)P3 => myo-inositol (module M00131, complete in this genome):
Step 1: 1D-myo-Inositol 1,3,4,5-tetrakisphosphate => 1D-myo-Inositol 1,3,4-trisphosphate. 1D-myo-Inositol 1,3,4,5-tetrakisphosphate + H2O <=> 1D-myo-Inositol 1,3,4-trisphosphate + Orthophosphate (R03430, EC 3.1.3.56). Catalysed by inositol polyphosphate 5-phosphatase INPP5A: inpp5a (105010721), inpp5l (105014248); inositol polyphosphate 5-phosphatase INPP5J/K: inpp5ja (105014853), inpp5ka (105024103), inpp5jb (105026120), inpp5kb (105031022).
Step 2: 1D-myo-Inositol 1,3,4-trisphosphate => D-myo-Inositol 3,4-bisphosphate. 1D-myo-Inositol 1,3,4-trisphosphate + H2O <=> D-myo-Inositol 3,4-bisphosphate + Orthophosphate (R03427, EC 3.1.3.57). Catalysed by inositol polyphosphate 1-phosphatase: inpp1 (105017082).
Step 3: D-myo-Inositol 3,4-bisphosphate => 1D-myo-Inositol 3-phosphate. D-myo-Inositol 3,4-bisphosphate + H2O <=> 1D-myo-Inositol 3-phosphate + Orthophosphate (R04372, EC 3.1.3.66). Catalysed by inositol polyphosphate-4-phosphatase: inpp4ab (105019823), inpp4b (105020950).
Step 4: 1D-myo-Inositol 3-phosphate => myo-Inositol. 1D-myo-Inositol 3-phosphate + H2O <=> myo-Inositol + Orthophosphate (R01187, EC 3.1.3.25). Catalysed by myo-inositol-1(or 4)-monophosphatase: impa2 (105019513), impa1 (105025109), impa2 (105031582).

Inositol phosphate metabolism, Ins(1,3,4)P3 => phytate (module M00132, complete in this genome):
Step 1: 1D-myo-Inositol 1,3,4-trisphosphate => 1D-myo-Inositol 1,3,4,6-tetrakisphosphate. ATP + 1D-myo-Inositol 1,3,4-trisphosphate <=> ADP + 1D-myo-Inositol 1,3,4,6-tetrakisphosphate (R03429, EC 2.7.1.159). Catalysed by inositol-1,3,4-trisphosphate 5/6-kinase / inositol-tetrakisphosphate 1-kinase: itpk1b (105015588), itpk1a (105017670).
Step 2: 1D-myo-Inositol 1,3,4,6-tetrakisphosphate => 1D-myo-Inositol 1,3,4,5,6-pentakisphosphate. ATP + 1D-myo-Inositol 1,3,4,6-tetrakisphosphate <=> ADP + 1D-myo-Inositol 1,3,4,5,6-pentakisphosphate (R03478, EC 2.7.1.140). Catalysed by inositol-polyphosphate multikinase: ipmkb (105006191).
Step 3: 1D-myo-Inositol 1,3,4,5,6-pentakisphosphate => Phytic acid. Phytic acid + ADP <=> 1D-myo-Inositol 1,3,4,5,6-pentakisphosphate + ATP (R05202, EC 2.7.1.158). Catalysed by inositol-pentakisphosphate 2-kinase: ippk (105013487).

Further reactions:
- 1-Phosphatidyl-D-myo-inositol => Inositol 1-phosphate. 1-Phosphatidyl-D-myo-inositol + H2O <=> Inositol 1-phosphate + 1,2-Diacyl-sn-glycerol (R03332, EC 3.1.4.11, 4.6.1.13). Catalysed by phosphatidylinositol phospholipase C, gamma-1: 105011953, plcg1; 1-phosphatidylinositol phosphodiesterase: si:dkey-266f7.9 (105012651), 105014773; phosphatidylinositol phospholipase C, delta: plcd3a, plcd1a, plcd4b, plcd4a, plcd1b, plcd3b; phosphatidylinositol phospholipase C, beta: plcb3, plcb2, plcb1, plcb4, 105031658; phosphatidylinositol phospholipase C, gamma-2: plcg2; phosphatidylinositol phospholipase C, epsilon: 105021417, plce1; phosphatidylinositol phospholipase C, eta: plch2a, plch1, plch2b.
- Inositol 1-phosphate => myo-Inositol. Inositol 1-phosphate + H2O <=> myo-Inositol + Orthophosphate (R01185, EC 3.1.3.25). Catalysed by myo-inositol-1(or 4)-monophosphatase: impa2, impa1.
- 3-Oxopropanoate => Acetyl-CoA. 3-Oxopropanoate + CoA + NAD+ <=> Acetyl-CoA + CO2 + NADH + H+ (R00705, EC 1.2.1.18, 1.2.1.27). Catalysed by malonate-semialdehyde dehydrogenase (acetylating) / methylmalonate-semialdehyde dehydrogenase: 105017535, aldh6a1 (105026439).
- 3-Oxopropanoate => Acetyl-CoA. 3-Oxopropanoate + CoA + NADP+ <=> Acetyl-CoA + CO2 + NADPH + H+ (R00706, EC 1.2.1.18). Catalysed by malonate-semialdehyde dehydrogenase (acetylating) / methylmalonate-semialdehyde dehydrogenase: 105017535, aldh6a1.
- Glycerone phosphate => D-Glyceraldehyde 3-phosphate. D-Glyceraldehyde 3-phosphate <=> Glycerone phosphate (R01015, EC 5.3.1.1). Catalysed by triosephosphate isomerase (TIM): tpi1a (105025848), tpi1b (105028247).
- myo-Inositol => D-Glucuronate. myo-Inositol + Oxygen <=> D-Glucuronate + H2O (R01184, EC 1.13.99.1). Catalysed by inositol oxygenase: miox (105022206).
- myo-Inositol => 1-Phosphatidyl-D-myo-inositol. CDP-diacylglycerol + myo-Inositol <=> CMP + 1-Phosphatidyl-D-myo-inositol (R01802, EC 2.7.8.11). Catalysed by CDP-diacylglycerol--inositol 3-phosphatidyltransferase: cdipt (105008260).
- 1-Phosphatidyl-D-myo-inositol => 1-Phosphatidyl-1D-myo-inositol 3-phosphate. ATP + 1-Phosphatidyl-D-myo-inositol <=> ADP + 1-Phosphatidyl-1D-myo-inositol 3-phosphate (R03362, EC 2.7.1.137, 2.7.1.154). Catalysed by phosphatidylinositol 3-kinase: pik3c3 (105020543); phosphatidylinositol-4-phosphate 3-kinase: pik3c2b (105016798), pik3c2a (105018471), pik3c2g (105028898).
- 1-Phosphatidyl-1D-myo-inositol 3-phosphate => 1-Phosphatidyl-D-myo-inositol. 1-Phosphatidyl-1D-myo-inositol 3-phosphate + H2O <=> 1-Phosphatidyl-D-myo-inositol + Orthophosphate (R03363, EC 3.1.3.64, 3.1.3.67). Catalysed by myotubularin: mtm1 (105027660); phosphatidylinositol-3,4,5-trisphosphate 3-phosphatase and dual-specificity protein phosphatase PTEN: ptenb (105006284), ptena (105010650).
- Phosphatidylinositol-3,4,5-trisphosphate => 1-Phosphatidyl-D-myo-inositol 4,5-bisphosphate. Phosphatidylinositol-3,4,5-trisphosphate + H2O <=> 1-Phosphatidyl-D-myo-inositol 4,5-bisphosphate + Orthophosphate (R04513, EC 3.1.3.67). Catalysed by phosphatidylinositol-3,4,5-trisphosphate 3-phosphatase and dual-specificity protein phosphatase PTEN: ptenb, ptena.
- 1-Phosphatidyl-D-myo-inositol 4,5-bisphosphate => 1-Phosphatidyl-1D-myo-inositol 4-phosphate. 1-Phosphatidyl-D-myo-inositol 4,5-bisphosphate + H2O <=> 1-Phosphatidyl-1D-myo-inositol 4-phosphate + Orthophosphate (R04404, EC 3.1.3.36). Catalysed by inositol polyphosphate 5-phosphatase INPP5B/F: ocrl (105006615), inpp5b (105027176); inositol polyphosphate 5-phosphatase INPP5E: inpp5e (105014130); synaptojanin: synj1 (105008024).
- 1-Phosphatidyl-1D-myo-inositol 4-phosphate => 1-Phosphatidyl-1D-myo-inositol 3,4-bisphosphate. ATP + 1-Phosphatidyl-1D-myo-inositol 4-phosphate <=> ADP + 1-Phosphatidyl-1D-myo-inositol 3,4-bisphosphate (R05795, EC 2.7.1.154). Catalysed by phosphatidylinositol-4-phosphate 3-kinase: pik3c2b, pik3c2a, pik3c2g.
- 1-Phosphatidyl-1D-myo-inositol 3,4-bisphosphate => 1-Phosphatidyl-1D-myo-inositol 3-phosphate. 1-Phosphatidyl-1D-myo-inositol 3,4-bisphosphate + H2O <=> 1-Phosphatidyl-1D-myo-inositol 3-phosphate + Orthophosphate (R07299, EC 3.1.3.66). Catalysed by inositol polyphosphate-4-phosphatase: inpp4ab, inpp4b.
- 1-Phosphatidyl-1D-myo-inositol 3-phosphate => 1-Phosphatidyl-1D-myo-inositol 3,5-bisphosphate. ATP + 1-Phosphatidyl-1D-myo-inositol 3-phosphate <=> ADP + 1-Phosphatidyl-1D-myo-inositol 3,5-bisphosphate (R05802, EC 2.7.1.150). Catalysed by 1-phosphatidylinositol-3-phosphate 5-kinase: pikfyve (105016282).
- 1-Phosphatidyl-1D-myo-inositol 3,5-bisphosphate => 1-Phosphatidyl-1D-myo-inositol 5-phosphate. 1-Phosphatidyl-1D-myo-inositol 3,5-bisphosphate + H2O <=> 1-Phosphatidyl-1D-myo-inositol 5-phosphate + Orthophosphate (R10928, EC 3.1.3.95). Catalysed by myotubularin: mtm1; myotubularin-related protein 1/2: mtmr2 (105025988), mtmr1a (105027659); myotubularin-related protein 3/4: mtmr3 (105014193), mtmr4 (106023667); myotubularin-related protein 6/7/8: mtmr8 (105006454), mtmr7b (105021026), mtmr6 (105025643), mtmr7a (105026550); myotubularin-related protein 14: mtmr14 (105024794).
- 1-Phosphatidyl-1D-myo-inositol 5-phosphate => 1-Phosphatidyl-D-myo-inositol 4,5-bisphosphate. ATP + 1-Phosphatidyl-1D-myo-inositol 5-phosphate <=> ADP + 1-Phosphatidyl-D-myo-inositol 4,5-bisphosphate (R05803, EC 2.7.1.149). Catalysed by 1-phosphatidylinositol-5-phosphate 4-kinase: pip4k2ca (105013615), 105016973, pip4k2b (105021458), pip4k2aa (105022032).
- 1-Phosphatidyl-D-myo-inositol 4,5-bisphosphate => Phosphatidylinositol-3,4,5-trisphosphate. ATP + 1-Phosphatidyl-D-myo-inositol 4,5-bisphosphate <=> ADP + Phosphatidylinositol-3,4,5-trisphosphate (R04545, EC 2.7.1.153). Catalysed by phosphatidylinositol-4,5-bisphosphate 3-kinase catalytic subunit alpha/beta/delta: zgc:158659 (105009929), pik3ca (105025897), pik3cd (105026926), 105028918, pik3cb (105029118); phosphatidylinositol-4,5-bisphosphate 3-kinase catalytic subunit gamma: pik3cg (105025656), si:rp71-17i16.5 (105027772).
- Phosphatidylinositol-3,4,5-trisphosphate => 1-Phosphatidyl-1D-myo-inositol 3,4-bisphosphate. Phosphatidylinositol-3,4,5-trisphosphate + H2O <=> 1-Phosphatidyl-1D-myo-inositol 3,4-bisphosphate + Orthophosphate (R09827, EC 3.1.3.36, 3.1.3.86). Catalysed by inositol polyphosphate 5-phosphatase INPP5B/F: ocrl, inpp5b; phosphatidylinositol-3,4,5-trisphosphate 5-phosphatase 1: inpp5d (105029544); phosphatidylinositol-3,4,5-trisphosphate 5-phosphatase 2: inppl1b (105029605); inositol polyphosphate 5-phosphatase INPP5E: inpp5e; synaptojanin: synj1.
- 1-Phosphatidyl-1D-myo-inositol 3,5-bisphosphate => 1-Phosphatidyl-1D-myo-inositol 3-phosphate. 1-Phosphatidyl-1D-myo-inositol 3,5-bisphosphate + H2O <=> 1-Phosphatidyl-1D-myo-inositol 3-phosphate + Orthophosphate (R12124, EC 3.1.3.-). Catalysed by phosphatidylinositol 3,5-bisphosphate 5-phosphatase: fig4a (105017468).
- 1-Phosphatidyl-1D-myo-inositol 4-phosphate => 1-Phosphatidyl-D-myo-inositol. 1-Phosphatidyl-1D-myo-inositol 4-phosphate + H2O <=> 1-Phosphatidyl-D-myo-inositol + Orthophosphate (R11680, EC 3.1.3.-). Catalysed by phosphatidylinositol 4-phosphatase: sacm1la (105012328), sacm1lb (105019184); phosphatidylinositol 4-phosphatase: inpp5f (105028642).
- D-myo-Inositol 1,4,5-trisphosphate => 1D-myo-Inositol 1,4-bisphosphate. D-myo-Inositol 1,4,5-trisphosphate + H2O <=> 1D-myo-Inositol 1,4-bisphosphate + Orthophosphate (R03394, EC 3.1.3.56). Catalysed by inositol polyphosphate 5-phosphatase INPP5A: inpp5a, inpp5l; inositol polyphosphate 5-phosphatase INPP5J/K: inpp5ja, inpp5ka, inpp5jb, inpp5kb.
- 1D-myo-Inositol 1,4-bisphosphate => myo-Inositol 4-phosphate. 1D-myo-Inositol 1,4-bisphosphate + H2O <=> myo-Inositol 4-phosphate + Orthophosphate (R03393, EC 3.1.3.57). Catalysed by inositol polyphosphate 1-phosphatase: inpp1.
- myo-Inositol 4-phosphate => myo-Inositol. myo-Inositol 4-phosphate + H2O <=> myo-Inositol + Orthophosphate (R01186, EC 3.1.3.25). Catalysed by myo-inositol-1(or 4)-monophosphatase: impa2, impa1.
- D-myo-Inositol 1,4,5-trisphosphate => 1D-myo-Inositol 1,4,5,6-tetrakisphosphate. ATP + D-myo-Inositol 1,4,5-trisphosphate <=> ADP + 1D-myo-Inositol 1,4,5,6-tetrakisphosphate (R05800, EC 2.7.1.151). Catalysed by inositol-polyphosphate multikinase: ipmkb.
- 1D-myo-Inositol 1,4,5,6-tetrakisphosphate => 1D-myo-Inositol 1,3,4,5,6-pentakisphosphate. ATP + 1D-myo-Inositol 1,4,5,6-tetrakisphosphate <=> ADP + 1D-myo-Inositol 1,3,4,5,6-pentakisphosphate (R05801, EC 2.7.1.151). Catalysed by inositol-polyphosphate multikinase: ipmkb.
- 1D-myo-Inositol 1,3,4,5-tetrakisphosphate => D-myo-Inositol 1,4,5-trisphosphate. 1D-myo-Inositol 1,3,4,5-tetrakisphosphate + H2O <=> D-myo-Inositol 1,4,5-trisphosphate + Orthophosphate (R03434, EC 3.1.3.62). Catalysed by multiple inositol-polyphosphate phosphatase / 2,3-bisphosphoglycerate 3-phosphatase: minpp1b (105006245), 105010648.
- 1D-myo-Inositol 1,3,4-trisphosphate => 1D-myo-Inositol 1,3,4,5-tetrakisphosphate. ATP + 1D-myo-Inositol 1,3,4-trisphosphate <=> ADP + 1D-myo-Inositol 1,3,4,5-tetrakisphosphate (R03428, EC 2.7.1.159). Catalysed by inositol-1,3,4-trisphosphate 5/6-kinase / inositol-tetrakisphosphate 1-kinase: itpk1b, itpk1a.
- Phytic acid => 1-Diphosinositol pentakisphosphate. ATP + Phytic acid <=> ADP + 1-Diphosinositol pentakisphosphate (R05799, EC 2.7.4.24). Catalysed by inositol-hexakisphosphate/diphosphoinositol-pentakisphosphate 1-kinase: ppip5k1a (105015023), ppip5k2 (105020458), ppip5k1b (105028542).
- 1-Diphosinositol pentakisphosphate => 1D-myo-Inositol 1,5-bis(diphosphate) 2,3,4,6-tetrakisphosphate. ATP + 1-Diphosinositol pentakisphosphate <=> ADP + 1D-myo-Inositol 1,5-bis(diphosphate) 2,3,4,6-tetrakisphosphate (R10548, EC 2.7.4.21). Catalysed by inositol-hexakisphosphate 5-kinase: ip6k1 (105008910), ip6k2b (105017178), 109614610.
- Phytic acid => 5-PP-InsP5. ATP + Phytic acid <=> ADP + 5-PP-InsP5 (R09087, EC 2.7.4.21). Catalysed by inositol-hexakisphosphate 5-kinase: ip6k1, ip6k2b, 109614610.
- 5-PP-InsP5 => 1D-myo-Inositol 1,5-bis(diphosphate) 2,3,4,6-tetrakisphosphate. ATP + 5-PP-InsP5 <=> ADP + 1D-myo-Inositol 1,5-bis(diphosphate) 2,3,4,6-tetrakisphosphate (R08964, EC 2.7.4.24). Catalysed by inositol-hexakisphosphate/diphosphoinositol-pentakisphosphate 1-kinase: ppip5k1a, ppip5k2, ppip5k1b.
- D-myo-Inositol 1,3-bisphosphate => Inositol 1-phosphate. D-myo-Inositol 1,3-bisphosphate + H2O <=> Inositol 1-phosphate + Orthophosphate (R03330, EC 3.1.3.64). Catalysed by myotubularin: mtm1.
- 1D-myo-Inositol 3,4,5,6-tetrakisphosphate <=> 1D-myo-Inositol 1,3,4,5,6-pentakisphosphate. ATP + 1D-myo-Inositol 3,4,5,6-tetrakisphosphate <=> ADP + 1D-myo-Inositol 1,3,4,5,6-pentakisphosphate (R03479, EC 2.7.1.134). Catalysed by inositol-1,3,4-trisphosphate 5/6-kinase / inositol-tetrakisphosphate 1-kinase: itpk1b, itpk1a.
- D-Glucose 6-phosphate <=> 1D-myo-Inositol 3-phosphate (R07324, EC 5.5.1.4). Catalysed by myo-inositol-1-phosphate synthase: isyna1 (105019860).

Compounds on the reference map, across all species:
Acetyl-CoA; D-Glucose 6-phosphate; Glycerone phosphate; D-Glyceraldehyde 3-phosphate; myo-Inositol; D-Glucuronate; 3-Oxopropanoate; D-Tagaturonate; 1,2-Diacyl-sn-glycerol; 2,4,6/3,5-Pentahydroxycyclohexanone; Inositol 1-phosphate; 1-Phosphatidyl-D-myo-inositol; Phytic acid; 1D-myo-Inositol 1,4-bisphosphate; 1D-myo-Inositol 1,3,4-trisphosphate; D-myo-Inositol 1,4,5-trisphosphate; 1D-myo-Inositol 1,3,4,5-tetrakisphosphate; 1-Phosphatidyl-1D-myo-inositol 4-phosphate; 1D-myo-Inositol 1,3,4,5,6-pentakisphosphate; myo-Inositol 4-phosphate; D-Bornesitol; L-Bornesitol; 1D-myo-Inositol 3-phosphate; D-myo-Inositol 1,3-bisphosphate; D-myo-Inositol 3,4-bisphosphate; 3D-3,5/4-Trihydroxycyclohexane-1,2-dione; 1D-myo-Inositol 1,3,4,6-tetrakisphosphate; 1D-myo-Inositol 3,4,5,6-tetrakisphosphate; 1-Phosphatidyl-1D-myo-inositol 3-phosphate; D-myo-Inositol 1,2,4,5,6-pentakisphosphate; Inositol 1,2,3,5,6-pentakisphosphate; 1-Phosphatidyl-D-myo-inositol 4,5-bisphosphate; Phosphatidylinositol-3,4,5-trisphosphate; scyllo-Inositol; 2-Deoxy-5-keto-D-gluconic acid; 2-Deoxy-5-keto-D-gluconic acid 6-phosphate; 1-Diphosinositol pentakisphosphate; 5-PP-InsP5; 1-Phosphatidyl-1D-myo-inositol 3,4-bisphosphate; 1D-myo-Inositol 1,4,5,6-tetrakisphosphate; 1-Phosphatidyl-1D-myo-inositol 3,5-bisphosphate; 1-Phosphatidyl-1D-myo-inositol 5-phosphate; 5-Deoxy-D-glucuronate; CDP-1L-myo-inositol; Bis(1L-myo-inositol)-3,1'-phosphate 1-phosphate; 1D-chiro-Inositol; 1-Keto-D-chiro-inositol; 1D-myo-Inositol 1,5-bis(diphosphate) 2,3,4,6-tetrakisphosphate; 3-Dehydro-scyllo-inosose; 5-Dehydro-L-gluconate

Modules complete in this genome:
- Inositol phosphate metabolism, PI=> PIP2 => Ins(1,4,5)P3 => Ins(1,3,4,5)P4 (M00130)
- Inositol phosphate metabolism, Ins(1,3,4,5)P4 => Ins(1,3,4)P3 => myo-inositol (M00131)
- Inositol phosphate metabolism, Ins(1,3,4)P3 => phytate (M00132)

Related pathways:
- Glycolysis / Gluconeogenesis; Citrate cycle (TCA cycle); Pentose and glucuronate interconversions; Glycerophospholipid metabolism
